A KEGG organism pathway
Organism: Perognathus longimembris pacificus (Pacific pocket mouse) (Eukaryotes > Animals > Mammals > Rodents)
The steps and any description are KEGG's general ones. This genome's genes are matched to them by orthology.

Interactions and regulation (reference wiring, genes placed by orthology):
Key: -> activation, -| inhibition, => induced expression, =| repressed expression, --- binding, -+- dissociation, ..> indirect effect, -/- lost interaction, ... state change.
Calml4 group (Calml4, Calml6, Calm2, Calm1, Calm3, 125341302 [CALM], 125343731 [CALM], 125344942 [CALM], 125353096 [CALM], 125367238 [CALM]) --- Myo3b/Myo3a
Myo3b/Myo3a --- Actb group (Actb, Actg1, 125338676 [ACTB_G1], 125339041 [ACTB_G1], 125350357 [ACTB_G1], 125353241 [ACTB_G1])
Gnaq/Gng13 -> Plcb2 group (Plcb2, Plcb4, Plcb1, Plcb3)
Plcb2 group -> Diacylglycerol; D-myo-Inositol 1,4,5-trisphosphate
Diacylglycerol -> Prkca
Prkca -> Trpc4 (phosphorylation)
D-myo-Inositol 1,4,5-trisphosphate -> Itpr1
Arachidonate -> Trpc4
Calcium cation -> Prkca
Calcium cation --- Calml4 group
Calcium cation ..> Trpc4

Genes:
Grk3 (125349001): beta-adrenergic receptor kinase 2 [K00910; EC 2.7.11.15]
Grk2 (125361351): beta-adrenergic receptor kinase 1 [K00910; EC 2.7.11.15]
Calml4 (125338749): calmodulin-like protein 4 isoform X1 [K02183]
125341302: calmodulin-alpha-like [K02183]
125343731: calmodulin-like [K02183]
125344942: calmodulin-alpha-like [K02183]
125353096: calmodulin-1-like [K02183]
Calml6 (125354420): LOW QUALITY PROTEIN: calmodulin-like protein 6 [K02183]
Calm2 (125356469): calmodulin-2 [K02183]
Calm1 (125363070): calmodulin-1 [K02183]
125367238: calmodulin-4-like [K02183]
Calm3 (125368360): calmodulin-3 [K02183]
Prkca (125366443): LOW QUALITY PROTEIN: protein kinase C alpha type [K02677; EC 2.7.11.13]
Camk2a (125340006): LOW QUALITY PROTEIN: calcium/calmodulin-dependent protein kinase type II subunit alpha [K04515; EC 2.7.11.17]
Camk2d (125341471): calcium/calmodulin-dependent protein kinase type II subunit delta isoform X1 [K04515; EC 2.7.11.17]
125345128: calcium/calmodulin-dependent protein kinase (CaM kinase) II [K04515; EC 2.7.11.17]
Camk2g (125346474): calcium/calmodulin-dependent protein kinase type II subunit gamma isoform X1 [K04515; EC 2.7.11.17]
Camk2b (125346610): calcium/calmodulin-dependent protein kinase type II subunit beta isoform X1 [K04515; EC 2.7.11.17]
Gng13 (125340963): guanine nucleotide-binding protein G(I)/G(S)/G(O) subunit gamma-13 [K04547]
Gnaq (125340416): guanine nucleotide-binding protein G(q) subunit alpha [K04634]
Itpr1 (125358763): inositol 1,4,5-trisphosphate receptor type 1 isoform X1 [K04958]
Trpc4 (125348339): short transient receptor potential channel 4 [K04967]
125338676: actin, cytoplasmic 1-like [K05692]
Actb (125338866): actin, cytoplasmic 1 [K05692]
125339041: actin, cytoplasmic 1-like [K05692]
125350357: actin, cytoplasmic 2-like isoform X1 [K05692]
125353241: actin, cytoplasmic 2-like [K05692]
Actg1 (125366560): actin, cytoplasmic 2 [K05692]
Plcb2 (125340765): 1-phosphatidylinositol 4,5-bisphosphate phosphodiesterase beta-2 isoform X1 [K05858; EC 3.1.4.11]
Plcb4 (125353265): 1-phosphatidylinositol 4,5-bisphosphate phosphodiesterase beta-4 isoform X1 [K05858; EC 3.1.4.11]
Plcb1 (125353267): 1-phosphatidylinositol 4,5-bisphosphate phosphodiesterase beta-1 isoform X1 [K05858; EC 3.1.4.11]
Plcb3 (125362680): 1-phosphatidylinositol 4,5-bisphosphate phosphodiesterase beta-3 isoform X1 [K05858; EC 3.1.4.11]
Myo3b (125350866): myosin-IIIb [K08834; EC 2.7.11.1]
Myo3a (125366885): myosin-IIIa [K08834; EC 2.7.11.1]
Dagla (125361977): sn1-specific diacylglycerol lipase [K13806; EC 3.1.1.116]
Daglb (125366675): sn1-specific diacylglycerol lipase [K13806; EC 3.1.1.116]
Ppef1 (125343230): serine/threonine-protein phosphatase with EF-hands [K13807; EC 3.1.3.16]
Ppef2 (125364996): serine/threonine-protein phosphatase with EF-hands [K13807; EC 3.1.3.16]

The pathway described above: Phototransduction - fly - Perognathus longimembris pacificus (Pacific pocket mouse)
KEGG pathway plop04745
Class: Organismal Systems > Sensory system
